A KEGG organism pathway
Organism: Annamia dubia NIES-4383
Genes are placed on KEGG's reference pathway by orthology. The organism may not use every step.
Only part of this genome's gene assignments is listed here.

Reactions
  L-Asparagine => L-Asparaginyl-tRNA(Asn). ATP + L-Asparagine + tRNA(Asn) <=> AMP + Diphosphate + L-Asparaginyl-tRNA(Asn) (R03648, EC 6.1.1.22). Catalysed by asparaginyl-tRNA synthetase: asnS (Anndu_23570).

This pathway is Aminoacyl-tRNA biosynthesis - Annamia dubia NIES-4383.
KEGG pathway adq00970
Class: Genetic Information Processing > Translation
